Steroid biosynthesis - Latimeria chalumnae (coelacanth)
KEGG pathway lcm00100
Organism: Latimeria chalumnae (coelacanth) (Eukaryotes > Animals > Fishes > Coelacanthiformes)
Genes are placed on KEGG's reference pathway by orthology. The organism may not use every step.
Class: Metabolism > Lipid metabolism

Cholesterol biosynthesis, FPP => cholesterol (module M00101, complete in this genome)
Step 1: trans,trans-Farnesyl diphosphate => Presqualene diphosphate. 2 trans,trans-Farnesyl diphosphate <=> Diphosphate + Presqualene diphosphate (R00702, EC 2.5.1.21). Catalysed by farnesyl-diphosphate farnesyltransferase: FDFT1 (102352076).
Step 2: Presqualene diphosphate => Squalene. Presqualene diphosphate + NADPH + H+ <=> Diphosphate + Squalene + NADP+ (R02872, EC 2.5.1.21). Catalysed by farnesyl-diphosphate farnesyltransferase: FDFT1.
Step 3: Squalene => (S)-2,3-Epoxysqualene. Squalene + Oxygen + [Reduced NADPH---hemoprotein reductase] <=> (S)-2,3-Epoxysqualene + [Oxidized NADPH---hemoprotein reductase] + H2O (R02874, EC 1.14.14.17). Catalysed by squalene monooxygenase: 102345671, 102363771, 102364039, 102364287, 102363496, SQLE (102353148).
Step 4: (S)-2,3-Epoxysqualene <=> Lanosterol (R03199, EC 5.4.99.7). Catalysed by lanosterol synthase: LSS (102361349).
Step 5: Lanosterol => 4,4-Dimethyl-5alpha-cholesta-8,14,24-trien-3beta-ol. Lanosterol + 3 [Reduced NADPH---hemoprotein reductase] + 3 Oxygen <=> 4,4-Dimethyl-5alpha-cholesta-8,14,24-trien-3beta-ol + Formate + 3 [Oxidized NADPH---hemoprotein reductase] + 4 H2O (R05640, EC 1.14.14.154). Catalysed by sterol 14alpha-demethylase: CYP51A1 (102347020).
Step 6: 4,4-Dimethyl-5alpha-cholesta-8,14,24-trien-3beta-ol => 14-Demethyllanosterol. 14-Demethyllanosterol + NADP+ <=> 4,4-Dimethyl-5alpha-cholesta-8,14,24-trien-3beta-ol + NADPH + H+ (R05639, EC 1.3.1.70). Catalysed by Delta14-sterol reductase: TM7SF2 (102367079); Delta14-sterol reductase (lamin-B receptor): LBR (102358779).
Step 7: 14-Demethyllanosterol => 4alpha-Methylzymosterol-4-carboxylate. 14-Demethyllanosterol + 6 Ferrocytochrome b5 + 3 Oxygen + 6 H+ <=> 4alpha-Methylzymosterol-4-carboxylate + 6 Ferricytochrome b5 + 4 H2O (R07509, EC 1.14.18.9). Catalysed by methylsterol monooxygenase: MSMO1 (102357049).
Step 8: 4alpha-Methylzymosterol-4-carboxylate => 3-Keto-4-methylzymosterol. 4alpha-Methylzymosterol-4-carboxylate + NADP+ <=> 3-Keto-4-methylzymosterol + NADPH + H+ + CO2 (R07494, EC 1.1.1.170). Catalysed by sterol-4alpha-carboxylate 3-dehydrogenase (decarboxylating): NSDHL (102355835).
Step 9: 3-Keto-4-methylzymosterol => 4alpha-Methylzymosterol. 3-Keto-4-methylzymosterol + NADPH + H+ <=> 4alpha-Methylzymosterol + NADP+ (R07495, EC 1.1.1.270). Catalysed by 17beta-estradiol 17-dehydrogenase / 3beta-hydroxysteroid 3-dehydrogenase: HSD17B7 (102348492).
Step 10: 4alpha-Methylzymosterol => 4alpha-Carboxy-5alpha-cholesta-8,24-dien-3beta-ol. 4alpha-Methylzymosterol + 6 Ferrocytochrome b5 + 3 Oxygen + 6 H+ <=> 4alpha-Carboxy-5alpha-cholesta-8,24-dien-3beta-ol + 6 Ferricytochrome b5 + 4 H2O (R12403, EC 1.14.18.9). Catalysed by methylsterol monooxygenase: MSMO1.
Step 11: 4alpha-Carboxy-5alpha-cholesta-8,24-dien-3beta-ol => Zymosterone. 4alpha-Carboxy-5alpha-cholesta-8,24-dien-3beta-ol + NADP+ <=> Zymosterone + NADPH + H+ + CO2 (R12404, EC 1.1.1.170). Catalysed by sterol-4alpha-carboxylate 3-dehydrogenase (decarboxylating): NSDHL.
Step 12: Zymosterone => Zymosterol. Zymosterone + NADPH + H+ <=> Zymosterol + NADP+ (R12405, EC 1.1.1.270). Catalysed by 17beta-estradiol 17-dehydrogenase / 3beta-hydroxysteroid 3-dehydrogenase: HSD17B7.
Step 13: Zymosterol <=> 5alpha-Cholest-8-en-3beta-ol. Zymosterol + NADPH + H+ <=> 5alpha-Cholest-8-en-3beta-ol + NADP+ (R07498, EC 1.3.1.72). Catalysed by Delta24-sterol reductase: DHCR24 (102351351).
Step 14: 5alpha-Cholest-8-en-3beta-ol => Lathosterol. Lathosterol <=> 5alpha-Cholest-8-en-3beta-ol (R03353, EC 5.3.3.5). Catalysed by cholestenol Delta-isomerase: EBP (102365689).
Step 15: Lathosterol => 7-Dehydrocholesterol. Lathosterol + 2 Ferrocytochrome b5 + Oxygen + 2 H+ <=> 7-Dehydrocholesterol + 2 Ferricytochrome b5 + 2 H2O (R07215, EC 1.14.19.20). Catalysed by Delta7-sterol 5-desaturase: SC5D (102365779).
Step 16: 7-Dehydrocholesterol => Cholesterol. Cholesterol + NAD+ <=> 7-Dehydrocholesterol + NADH + H+ (R01451, EC 1.3.1.21). Catalysed by 7-dehydrocholesterol reductase: DHCR7 (102362669). Alternatively: Cholesterol + NADP+ <=> 7-Dehydrocholesterol + NADPH + H+ (R01456, EC 1.3.1.21). Catalysed by 7-dehydrocholesterol reductase: DHCR7.

Cholecalciferol biosynthesis (module M00103, complete in this genome)
Step 1: 7-Dehydrocholesterol => Vitamin D3. 7-Dehydrocholesterol + hn <=> Vitamin D3 (R03311). Non-enzymatic.
Step 2: Vitamin D3 => Calcidiol. Calcidiol + [Oxidized NADPH---hemoprotein reductase] + H2O <=> Vitamin D3 + [Reduced NADPH---hemoprotein reductase] + Oxygen (R03611, EC 1.14.14.24). Catalysed by vitamin D 25-hydroxylase: CYP2R1 (102347406).
Step 3: Calcidiol => Calcitriol. Calcidiol + 2 Reduced adrenal ferredoxin + 2 H+ + Oxygen <=> Calcitriol + Oxidized adrenal ferredoxin + H2O (R03610, EC 1.14.15.18). Catalysed by calcidiol 1-monooxygenase (25-hydroxyvitamin D3 1alpha-hydroxylase): CYP27B1 (102346327).

Further reactions
  Obtusifoliol => 4alpha-Methyl-5alpha-ergosta-8,14,24(28)-trien-3beta-ol. Obtusifoliol + 3 [Reduced NADPH---hemoprotein reductase] + 3 Oxygen <=> 4alpha-Methyl-5alpha-ergosta-8,14,24(28)-trien-3beta-ol + Formate + 3 [Oxidized NADPH---hemoprotein reductase] + 4 H2O (R05731, EC 1.14.14.154). Catalysed by sterol 14alpha-demethylase: CYP51A1.
  4alpha-Methyl-5alpha-ergosta-8,14,24(28)-trien-3beta-ol => 4alpha-Methylfecosterol. 4alpha-Methyl-5alpha-ergosta-8,14,24(28)-trien-3beta-ol + NADPH + H+ <=> 4alpha-Methylfecosterol + NADP+ (R07483, EC 1.3.1.70). Catalysed by Delta14-sterol reductase: TM7SF2.
  4alpha-Methylfecosterol <=> 24-Methylenelophenol (R07484, EC 5.3.3.5). Catalysed by cholestenol Delta-isomerase: EBP.
  Delta7-Avenasterol => 5-Dehydroavenasterol. Delta7-Avenasterol + 2 Ferrocytochrome b5 + Oxygen + 2 H+ <=> 5-Dehydroavenasterol + 2 Ferricytochrome b5 + 2 H2O (R07486, EC 1.14.19.20). Catalysed by Delta7-sterol 5-desaturase: SC5D.
  5-Dehydroavenasterol <=> Isofucosterol (R07487, EC 1.3.1.21). Catalysed by 7-dehydrocholesterol reductase: DHCR7.
  Isofucosterol => beta-Sitosterol. Isofucosterol + NADPH + H+ <=> beta-Sitosterol + NADP+ (R07488, EC 1.3.1.-). Catalysed by Delta24-sterol reductase: DHCR24.
  Episterol => 5-Dehydroepisterol. Episterol + 2 Ferrocytochrome b5 + Oxygen + 2 H+ <=> 5-Dehydroepisterol + 2 Ferricytochrome b5 + 2 H2O (R07491, EC 1.14.19.20). Catalysed by Delta7-sterol 5-desaturase: SC5D.
  5-Dehydroepisterol <=> 24-Methylenecholesterol (R07492, EC 1.3.1.21). Catalysed by 7-dehydrocholesterol reductase: DHCR7.
  24-Methylenecholesterol => Campesterol. 24-Methylenecholesterol + NADPH + H+ <=> Campesterol + NADP+ (R07493, EC 1.3.1.-). Catalysed by Delta24-sterol reductase: DHCR24.
  Episterol => 5,7,24(28)-Ergostatrienol. Episterol + 2 Ferrocytochrome b5 + Oxygen + 2 H+ <=> 5,7,24(28)-Ergostatrienol + 2 Ferricytochrome b5 + 2 H2O (R07505). Catalysed by Delta7-sterol 5-desaturase: SC5D.
  24-Methylenecholesterol => 24-epi-Campesterol. 24-Methylenecholesterol + NADPH + H+ <=> 24-epi-Campesterol + NADP+ (R11096, EC 1.3.1.-). Catalysed by Delta24-sterol reductase: DHCR24.
  Lanosterol <=> 24,25-Dihydrolanosterol. Lanosterol + NADPH + H+ <=> 24,25-Dihydrolanosterol + NADP+ (R03689, EC 1.3.1.72). Catalysed by Delta24-sterol reductase: DHCR24.
  Lanosterol => 4,4-Dimethyl-5alpha-cholesta-8,14,24-trien-3beta-ol. Lanosterol + 6 Reduced ferredoxin + 6 H+ + 3 Oxygen <=> 4,4-Dimethyl-5alpha-cholesta-8,14,24-trien-3beta-ol + Formate + 6 Oxidized ferredoxin + 4 H2O (R12323, EC 1.14.15.36). Catalysed by sterol 14alpha-demethylase: CYP51A1.
  14-Demethyllanosterol <=> 4,4-Dimethyl-5alpha-cholesta-8-en-3beta-ol. 14-Demethyllanosterol + NADPH + H+ <=> 4,4-Dimethyl-5alpha-cholesta-8-en-3beta-ol + NADP+ (R07499, EC 1.3.1.72). Catalysed by Delta24-sterol reductase: DHCR24.
  Zymosterol <=> 5alpha-Cholesta-7,24-dien-3beta-ol (R04804, EC 5.3.3.5). Catalysed by cholestenol Delta-isomerase: EBP.
  7-Dehydrodesmosterol <=> 7-Dehydrocholesterol. 7-Dehydrodesmosterol + NADPH + H+ <=> 7-Dehydrocholesterol + NADP+ (R07507, EC 1.3.1.72). Catalysed by Delta24-sterol reductase: DHCR24.
  Lathosterol <=> 5alpha-Cholesta-7,24-dien-3beta-ol. Lathosterol + NADP+ <=> 5alpha-Cholesta-7,24-dien-3beta-ol + NADPH + H+ (R05703, EC 1.3.1.72). Catalysed by Delta24-sterol reductase: DHCR24.
  Cholesterol <=> Desmosterol. Cholesterol + NADP+ <=> Desmosterol + H+ + NADPH (R01457, EC 1.3.1.72). Catalysed by Delta24-sterol reductase: DHCR24.
  Cholesterol <=> Cholesterol ester. Acyl-CoA + Cholesterol <=> CoA + Cholesterol ester (R01461, EC 2.3.1.26). Catalysed by sterol O-acyltransferase: SOAT2 (102367356), SOAT1 (102351870).
  Cholesterol ester => Cholesterol. Cholesterol ester + H2O <=> Cholesterol + Fatty acid (R01462, EC 3.1.1.13). Catalysed by lysosomal acid lipase/cholesteryl ester hydrolase: LIPF (102348301); bile salt-stimulated lipase: 102351701, CEL (102353515).
  Calcidiol => Secalciferol. Calcidiol + 2 Reduced adrenal ferredoxin + 2 H+ + Oxygen <=> Secalciferol + 2 Oxidized adrenal ferredoxin + H2O (R09516, EC 1.14.15.16). Catalysed by vitamin D3 24-hydroxylase: CYP24A1 (102364004).
  Calcitriol => Calcitetrol. Calcitriol + 2 Reduced adrenal ferredoxin + 2 H+ + Oxygen <=> Calcitetrol + 2 Oxidized adrenal ferredoxin + H2O (R09515, EC 1.14.15.16). Catalysed by vitamin D3 24-hydroxylase: CYP24A1.

Compounds on the reference map, across all species
Cholesterol; trans,trans-Farnesyl diphosphate; Squalene; (S)-2,3-Epoxysqualene; 7-Dehydrocholesterol; Lathosterol; Calcidiol; Calcitriol; Ergosterol; Lanosterol; beta-Sitosterol; Campesterol; Desmosterol; Cycloartenol; Obtusifoliol; Cycloeucalenol; Cholesterol ester; Presqualene diphosphate; 5alpha-Cholest-8-en-3beta-ol; Fecosterol; 4alpha-Methylzymosterol; 7-Dehydrodesmosterol; 14-Demethyllanosterol; 24,25-Dihydrolanosterol; Zymosterol; 5alpha-Cholesta-7,24-dien-3beta-ol; Ergosta-5,7,22,24(28)-tetraen-3beta-ol; Vitamin D2; Stigmasterol; Vitamin D3; Secalciferol; Brassicasterol; Isofucosterol; 24-Methylidenecycloartanol; 4,4-Dimethyl-5alpha-cholesta-8,14,24-trien-3beta-ol; 4alpha-Methyl-5alpha-ergosta-8,14,24(28)-trien-3beta-ol; 24-Methylenelophenol; 24-Ethylidenelophenol; 4alpha-Methylfecosterol; Episterol; 5-Dehydroepisterol; 24-Methylenecholesterol; Delta7-Avenasterol; 5-Dehydroavenasterol; 4alpha-Methylzymosterol-4-carboxylate; 3-Keto-4-methylzymosterol; 4,4-Dimethyl-5alpha-cholesta-8-en-3beta-ol; Calcitetrol; 24-epi-Campesterol; 4alpha-Carboxy-5alpha-cholesta-8,24-dien-3beta-ol; 3beta-Hydroxy-4beta,14alpha-dimethyl-9beta,19-cyclo-5alpha-ergost-24(24(1))-en-4alpha-carboxylate; 3beta-Hydroxyergosta-7,24(24(1))-dien-4alpha-carboxylate; 4alpha-Carboxy-stigmasta-7,24(24(1))-dien-3beta-ol; Cycloeucalenone; Episterone; Avenastenone; Zymosterone

Modules complete in this genome
  Cholecalciferol biosynthesis (M00103)
  Cholesterol biosynthesis, FPP => cholesterol (M00101)

Related pathways
  Primary bile acid biosynthesis; Steroid hormone biosynthesis; Terpenoid backbone biosynthesis
